L-arginine biosynthesis in Paraclostridium benzoelyticum

Class: Amino-acid biosynthesis. Proteins placed by automatic annotation (unreviewed entries).

Sub-pathway: carbamoyl phosphate from bicarbonate
Step 1 of 1: carbamoyl-phosphate synthase (glutamine-hydrolyzing) (EC 6.3.5.5). Genes: carA (VN21_07550, A0A0M3DJK8)
  hydrogencarbonate + L-glutamine + 2 ATP + H2O = carbamoyl phosphate + L-glutamate + 2 ADP + phosphate + 2 H(+) [RHEA:18633]
  L-glutamine + H2O = L-glutamate + NH4(+) [RHEA:15889]
Step 1 of 1: carbamoyl-phosphate synthase (glutamine-hydrolyzing) (EC 6.3.5.5); carbamoyl-phosphate synthase (ammonia) (EC 6.3.4.16). Genes: carB (VN21_07555, A0A0M3DG73)
  hydrogencarbonate + L-glutamine + 2 ATP + H2O = carbamoyl phosphate + L-glutamate + 2 ADP + phosphate + 2 H(+) [RHEA:18633]
  hydrogencarbonate + NH4(+) + 2 ATP = carbamoyl phosphate + 2 ADP + phosphate + 2 H(+) [RHEA:18029]

Sub-pathway: L-arginine from L-ornithine and carbamoyl phosphate
Step 2 of 3: argininosuccinate synthase (EC 6.3.4.5). Genes: argG (VN21_03950, A0A0M3DIW7)
  L-citrulline + L-aspartate + ATP = 2-(N(omega)-L-arginino)succinate + AMP + diphosphate + H(+) [RHEA:10932]
Step 3 of 3: argininosuccinate lyase (EC 4.3.2.1). Genes: argH (VN21_03945, A0A0M3DLM6)
  2-(N(omega)-L-arginino)succinate = fumarate + L-arginine [RHEA:24020]
